L-serine biosynthesis in Anaerosolibacter carboniphilus

Class: Amino-acid biosynthesis. Proteins placed by automatic annotation (unreviewed entries).

Sub-pathway: L-serine from 3-phospho-D-glycerate
Step 1 of 3: phosphoglycerate dehydrogenase (EC 1.1.1.95); 2-oxoglutarate reductase (EC 1.1.1.399). Genes: HNQ80_004555 (A0A841KY52)
  (2R)-3-phosphoglycerate + NAD(+) = 3-phosphooxypyruvate + NADH + H(+) [RHEA:12641]
  (R)-2-hydroxyglutarate + NAD(+) = 2-oxoglutarate + NADH + H(+) [RHEA:49612]
